# DNA damage response > nonhomologous end-joining (NHEJ) repair > LIG4-XRCC4 ligase complex > DNA ligase component LIG4

Organism: Helianthus annuus
Source: MapMan bin assignment (PLAZA 5.0)

Genes assigned to this bin (1):
- HanXRQChr05g0141031

Identifier: 14.4.3.1
Parent bin: DNA damage response > nonhomologous end-joining (NHEJ) repair > LIG4-XRCC4 ligase complex
